1-deoxy-D-xylulose 5-phosphate biosynthesis in Streptomyces curacoi

Class: Metabolic intermediate biosynthesis. Proteins placed by automatic annotation (unreviewed entries).

Sub-pathway: 1-deoxy-D-xylulose 5-phosphate from D-glyceraldehyde 3-phosphate and pyruvate
Step 1 of 1: 1-deoxy-D-xylulose-5-phosphate synthase (EC 2.2.1.7). Genes: dxs (AQI70_14825, A0A124H2I3), dxs (AQI70_11135, A0A124H490)
  D-glyceraldehyde 3-phosphate + pyruvate + H(+) = 1-deoxy-D-xylulose 5-phosphate + CO2 [RHEA:12605]
